A KEGG organism pathway
Organism: Nanorana parkeri (Xizang Plateau frog) (Eukaryotes > Animals > Amphibians > Anura)
The steps and any description are KEGG's general ones. This genome's genes are matched to them by orthology.

Reactions:
L-Selenocysteine => L-Alanine + Hydrogen selenide. L-Selenocysteine + Reduced acceptor <=> Hydrogen selenide + L-Alanine + Acceptor (R03599, EC 4.4.1.16). Catalysed by selenocysteine lyase: SCLY (108796211).
Hydrogen selenide => Selenophosphoric acid. ATP + Hydrogen selenide + H2O <=> AMP + Selenophosphoric acid + Orthophosphate (R03595, EC 2.7.9.3). Catalysed by selenide, water dikinase: SEPHS1 (108784820), 108791365.
O-Phosphoseryl-tRNA(Sec) + Selenophosphoric acid => L-Selenocysteinyl-tRNA(Sec). O-Phosphoseryl-tRNA(Sec) + Selenophosphoric acid + H2O <=> L-Selenocysteinyl-tRNA(Sec) + 2 Orthophosphate (R08224, EC 2.9.1.2). Catalysed by O-phospho-L-seryl-tRNASec:L-selenocysteinyl-tRNA synthase: SEPSECS (108801339).
Dimethyl selenide <=> Trimethylselenonium. S-Adenosyl-L-methionine + Dimethyl selenide <=> S-Adenosyl-L-homocysteine + Trimethylselenonium (R09370, EC 2.1.1.96). Catalysed by methyltransferase: 108799728.
Selenate => Adenylyl selenate. ATP + Selenate <=> Diphosphate + Adenylyl selenate (R04929, EC 2.7.7.4). Catalysed by 3'-phosphoadenosine 5'-phosphosulfate synthase: PAPSS1 (108785431), PAPSS2 (108794025).
Se-Methyl-L-selenocysteine => Methaneselenol. Se-Methyl-L-selenocysteine + H2O <=> Pyruvate + Ammonia + Methaneselenol (R09366, EC 4.4.1.1, 4.4.1.13). Catalysed by kynurenine---oxoglutarate transaminase / cysteine-S-conjugate beta-lyase / glutamine---phenylpyruvate transaminase: KYAT3 (108791027), KYAT1 (108794311); cystathionine gamma-lyase: CTH (108804937).
Se-Methyl-L-selenocysteine => Methylselenopyruvate. Se-Methyl-L-selenocysteine + 4-Methylthio-2-oxobutanoic acid <=> Methylselenopyruvate + L-Methionine (R09373, EC 2.6.1.-). Catalysed by kynurenine---oxoglutarate transaminase / cysteine-S-conjugate beta-lyase / glutamine---phenylpyruvate transaminase: KYAT3, KYAT1.
L-Selenocystathionine => Selenohomocysteine. L-Selenocystathionine + H2O <=> Selenohomocysteine + Ammonia + Pyruvate (R04941, EC 4.4.1.13). Catalysed by kynurenine---oxoglutarate transaminase / cysteine-S-conjugate beta-lyase / glutamine---phenylpyruvate transaminase: KYAT3, KYAT1.
Selenohomocysteine => L-Selenomethionine. Selenohomocysteine + 5-Methyltetrahydropteroyltri-L-glutamate <=> L-Selenomethionine + Tetrahydropteroyltri-L-glutamate (R09365, EC 2.1.1.13). Catalysed by 5-methyltetrahydrofolate--homocysteine methyltransferase: MTR (108792501).
L-Selenomethionine => Methaneselenol. L-Selenomethionine + H2O <=> Methaneselenol + Ammonia + 2-Oxobutanoate (R04770, EC 4.4.1.1). Catalysed by cystathionine gamma-lyase: CTH.
L-Selenomethionine => Selenomethionyl-tRNA(Met). ATP + L-Selenomethionine + tRNA(Met) <=> AMP + Diphosphate + Selenomethionyl-tRNA(Met) (R04773, EC 6.1.1.10). Catalysed by methionyl-tRNA synthetase: MARS1 (108798029), MARS2 (108804999).
Selenite => Hydrogen selenide. Hydrogen selenide + 3 NADP+ + 3 H2O <=> Selenite + 3 NADPH + 5 H+ (R03596, EC 1.8.1.9). Catalysed by thioredoxin reductase (NADPH): TXNRD3 (108784980), TXNRD2 (108787427), TXNRD1 (108789012).
L-Seryl-tRNA(Sec) => O-Phosphoseryl-tRNA(Sec). L-Seryl-tRNA(Sec) + ATP <=> O-Phosphoseryl-tRNA(Sec) + ADP (R08223, EC 2.7.1.164). Catalysed by O-phosphoseryl-tRNA(Sec) kinase: PSTK (108784788).
Methylselenic acid => Methaneselenol. 2 NADPH + 2 H+ + Methylselenic acid <=> 2 NADP+ + 2 H2O + Methaneselenol (R09372, EC 1.8.1.9). Catalysed by thioredoxin reductase (NADPH): TXNRD3, TXNRD2, TXNRD1.

This pathway is Selenocompound metabolism - Nanorana parkeri (Xizang Plateau frog).
KEGG pathway npr00450
Class: Metabolism > Metabolism of other amino acids
